Pathway: FoxO signaling pathway - Austrofundulus limnaeus (annual killifish)
KEGG pathway alim04068
Organism: Austrofundulus limnaeus (annual killifish) (Eukaryotes > Animals > Fishes > other Teleostei)
Projected from a reference pathway through KEGG orthologs, so not all of it need apply to this organism.
Class: Environmental Information Processing > Signal transduction

## Interactions and regulation (reference wiring, genes placed by orthology)
tgfb1a group (tgfb1a, tgfb5, tgfb3, 106525282 [TGFB3]) activates tgfbr1b group (tgfbr1b, tgfbr2l, 106519273 [TGFBR2], 106520852 [TGFBR2]).
tgfbr1b group activates smad3b/106512958 [SMAD3].
ADP activates stk11.
stk11 activates prkaa1/prkaa2/prkag3a and foxo1a group (foxo1a, foxo3b, foxo4, foxo6b, 106516356 [FOXO1], 106511592 [FOXO3], 106532649 [FOXO3]) by phosphorylation.
prkaa1/prkaa2/prkag3a activates foxo1a group by phosphorylation.
AMP activates stk11.
smad4a activates smad3b/106512958 [SMAD3].
mapk10/mapk9/mapk8a activates foxo1a group by phosphorylation.
106525027 [STK4] activates foxo1a group by phosphorylation.
nlk1/nlk2 inhibits foxo1a group by phosphorylation.
igf1/106529338 [IGF1] activates igf1ra/igf1r.
igf1ra/igf1r activates irs4b.
irs4b activates pik3cb group (pik3cb, pik3cd, pik3r1, pik3r3, 106529535 [PIK3CA_B_D], 106530180 [PIK3CA_B_D], zgc:158659, 106519248 [PIK3R1_2_3], 106528646 [PIK3R1_2_3], 106534038 [PIK3R1_2_3]).
pik3cb group activates Phosphatidylinositol-3,4,5-trisphosphate.
Phosphatidylinositol-3,4,5-trisphosphate activates pdpk1b.
pdpk1b activates chuk/ikbkb/106533626 [IKBKA], akt1/akt2/akt3a and sgk2b group (sgk2b, sgk1, sgk2a, sgk3, si:ch211-195b13.1) by phosphorylation.
sgk2b group inhibits foxo1a group by phosphorylation.
akt1/akt2/akt3a activates chuk/ikbkb/106533626 [IKBKA] by phosphorylation.
akt1/akt2/akt3a inhibits foxo1a group by phosphorylation.
chuk/ikbkb/106533626 [IKBKA] inhibits foxo1a group by phosphorylation.
chuk/ikbkb/106533626 [IKBKA] inhibits ptena/ptenb.
ptena/ptenb inhibits Phosphatidylinositol-3,4,5-trisphosphate by dephosphorylation.
insb/106525530 [INS]/106536859 [INS] activates insra/106511880 [INSR].
insra/106511880 [INSR] activates irs4b.
setd7 inhibits foxo1a group by methylation.
L-Glutamate activates grm1a.
grm1a binds homer1b group (homer1b, homer3, homer1, homer2, 106526803 [HOMER]).
homer1b group indirectly activates pik3cb group.
il10 indirectly activates stat3.
stat3 activates foxo1a group.
csnk1e/106537235 [CSNK1E] activates foxo1a group by phosphorylation.
mapk14b group (mapk14b, mapk13, mapk12a, mapk14a, mapk12b, mapk11, zgc:171775) activates foxo1a group by phosphorylation.
cdk2 inhibits foxo1a group by phosphorylation.
prmt1 activates foxo1a group by methylation.
usp7 inhibits foxo1a group.
foxo1a group induces expression of ccnb1 group (ccnb1, ccnp, ccnb2, ccnb3), ccnd1/ccnd2, cdkn2, cdkn2d, cdkn1a/cdkn1d, rbl2, plk1 group (plk1, plk2b, plk3, plk4), gadd45ga group (gadd45ga, gadd45ab, gadd45gb.1, gadd45b, 106510938 [GADD45], 106532660 [GADD45]), 106512210 [TNFSF6], bcl2l11, tnfsf10/106522312 [TNFSF10]/106534382 [TNFSF10], bcl6aa/106530401 [BCL6], bnip3/zgc:73226, atg12, gabarapb/gabarapl2/zgc:92606, cat, sod2, atm/106522150 [ATM], pck1/pck2, g6pc2 group (g6pc2, g6pc3, g6pc1a.2, g6pc1a.1, 106537172 [G6PC]), il7r, klf2b, s1pr1/s1pr4, rag1/rag2 and fbxo32/fbxo25.
egf activates egfra/106531647 [EGFR].
egfra/106531647 [EGFR] activates grb2b.
grb2b activates sos2/sos1.
sos2/sos1 activates hras/kras/zgc:55558.
hras/kras/zgc:55558 activates braf/raf1a/araf.
braf/raf1a/araf activates map2k1/map2k2a by phosphorylation.
map2k1/map2k2a activates mapk3/106530982 [ERK]/106537032 [ERK] by phosphorylation.
mapk3/106530982 [ERK]/106537032 [ERK] inhibits foxo1a group by phosphorylation.

## Genes
pik3cb (106522145): phosphatidylinositol 4,5-bisphosphate 3-kinase catalytic subunit beta isoform [K00922; EC 2.7.1.153]
pik3cd (106522664): phosphatidylinositol 4,5-bisphosphate 3-kinase catalytic subunit delta isoform [K00922; EC 2.7.1.153]
106529535: phosphatidylinositol 4,5-bisphosphate 3-kinase catalytic subunit alpha isoform-like [K00922; EC 2.7.1.153]
106530180: phosphatidylinositol 4,5-bisphosphate 3-kinase catalytic subunit alpha isoform [K00922; EC 2.7.1.153]
zgc:158659 (106531899): phosphatidylinositol 4,5-bisphosphate 3-kinase catalytic subunit alpha isoform-like [K00922; EC 2.7.1.153]
g6pc2 (106512505): LOW QUALITY PROTEIN: glucose-6-phosphatase 2 [K01084; EC 3.1.3.9]
g6pc3 (106535384): glucose-6-phosphatase 3 [K01084; EC 3.1.3.9]
g6pc1a.2 (106535684): glucose-6-phosphatase [K01084; EC 3.1.3.9]
g6pc1a.1 (106535693): glucose-6-phosphatase-like [K01084; EC 3.1.3.9]
106537172: glucose-6-phosphatase 3-like [K01084; EC 3.1.3.9]
ptena (106513467): phosphatidylinositol 3,4,5-trisphosphate 3-phosphatase and dual-specificity protein phosphatase PTEN isoform X1 [K01110; EC 3.1.3.16, 3.1.3.48, 3.1.3.67]
ptenb (106528198): phosphatidylinositol 3,4,5-trisphosphate 3-phosphatase and dual-specificity protein phosphatase PTEN [K01110; EC 3.1.3.16, 3.1.3.48, 3.1.3.67]
pck1 (106523357): phosphoenolpyruvate carboxykinase, cytosolic [GTP] [K01596; EC 4.1.1.32]
pck2 (106529772): phosphoenolpyruvate carboxykinase [GTP], mitochondrial [K01596; EC 4.1.1.32]
cdk2 (106510759): cyclin-dependent kinase 2 [K02206; EC 2.7.11.22]
106519248: phosphatidylinositol 3-kinase regulatory subunit gamma-like [K02649]
106528646: phosphatidylinositol 3-kinase regulatory subunit gamma-like [K02649]
pik3r1 (106530763): phosphatidylinositol 3-kinase regulatory subunit alpha isoform X1 [K02649]
106534038: phosphatidylinositol 3-kinase regulatory subunit alpha-like [K02649]
pik3r3 (106534757): phosphatidylinositol 3-kinase regulatory subunit gamma [K02649]
hras (106515650): GTPase HRas [K02833]
sos2 (106528413): son of sevenless homolog 2 [K03099]
sos1 (106536500): son of sevenless homolog 1-like [K03099]
cat (106533864): catalase [K03781; EC 1.11.1.6]
skp2 (106531672): S-phase kinase-associated protein 2 [K03875]
s1pr1 (106525065): sphingosine 1-phosphate receptor 1 [K04288]
s1pr4 (106537314): sphingosine 1-phosphate receptor 4 [K04293]
egf (106513245): pro-epidermal growth factor-like [K04357]
106531647: melanoma receptor tyrosine-protein kinase-like [K04361; EC 2.7.10.1]
egfra (106533007): epidermal growth factor receptor [K04361; EC 2.7.10.1]
grb2b (106523871): growth factor receptor-bound protein 2 [K04364]
braf (106527181): serine/threonine-protein kinase B-raf [K04365; EC 2.7.11.1]
raf1a (106519055): RAF proto-oncogene serine/threonine-protein kinase isoform X1 [K04366; EC 2.7.11.1]
map2k1 (106521211): dual specificity mitogen-activated protein kinase kinase 1 [K04368; EC 2.7.12.2]
map2k2a (106515024): dual specificity mitogen-activated protein kinase kinase 2 [K04369; EC 2.7.12.2]
mapk3 (106516482): mitogen-activated protein kinase 1-like [K04371; EC 2.7.11.24]
106530982: mitogen-activated protein kinase 1 [K04371; EC 2.7.11.24]
106537032: mitogen-activated protein kinase 1-like [K04371; EC 2.7.11.24]
106519273: TGF-beta receptor type-2-like [K04388; EC 2.7.11.30]
106520852: TGF-beta receptor type-2-like [K04388; EC 2.7.11.30]
tgfbr2l (106525496): TGF-beta receptor type-2-like [K04388; EC 2.7.11.30]
106512210: tumor necrosis factor ligand superfamily member 6-like [K04389]
106510938: growth arrest and DNA damage-inducible protein GADD45 beta-like [K04402]
gadd45ga (106513707): growth arrest and DNA damage-inducible protein GADD45 gamma [K04402]
gadd45ab (106528824): growth arrest and DNA damage-inducible protein GADD45 alpha-like [K04402]
gadd45gb.1 (106530368): growth arrest and DNA damage-inducible protein GADD45 gamma-like [K04402]
gadd45b (106531141): growth arrest and DNA damage-inducible protein GADD45 beta [K04402]
106532660: growth arrest and DNA damage-inducible protein GADD45 alpha-like [K04402]
106525027: serine/threonine-protein kinase 4-like [K04411]
mapk10 (106516220): mitogen-activated protein kinase 10 isoform X1 [K04440; EC 2.7.11.24]
mapk9 (106517558): mitogen-activated protein kinase 9-like isoform X1 [K04440; EC 2.7.11.24]
mapk8a (106524736): mitogen-activated protein kinase 8 [K04440; EC 2.7.11.24]
mapk14b (106513331): mitogen-activated protein kinase 14B isoform X1 [K04441; EC 2.7.11.24]
mapk13 (106518909): mitogen-activated protein kinase 13-like [K04441; EC 2.7.11.24]
mapk12a (106523196): mitogen-activated protein kinase 12-like [K04441; EC 2.7.11.24]
mapk14a (106525512): mitogen-activated protein kinase 14B-like isoform X1 [K04441; EC 2.7.11.24]
zgc:171775 (106525575): mitogen-activated protein kinase 12-like [K04441; EC 2.7.11.24]
mapk12b (106531213): mitogen-activated protein kinase 12-like [K04441; EC 2.7.11.24]
mapk11 (106531214): mitogen-activated protein kinase 11-like [K04441; EC 2.7.11.24]
akt1 (106519981): RAC-alpha serine/threonine-protein kinase [K04456; EC 2.7.11.1]
akt2 (106525629): RAC-beta serine/threonine-protein kinase [K04456; EC 2.7.11.1]
akt3a (106535280): RAC-gamma serine/threonine-protein kinase [K04456; EC 2.7.11.1]
chuk (106521989): inhibitor of nuclear factor kappa-B kinase subunit alpha [K04467; EC 2.7.11.10]
106533626: inhibitor of nuclear factor kappa-B kinase subunit alpha-like [K04467; EC 2.7.11.10]
nlk1 (106510762): serine/threonine-protein kinase NLK2-like [K04468; EC 2.7.11.24]
nlk2 (106535832): serine/threonine-protein kinase NLK [K04468; EC 2.7.11.24]
106511288: histone acetyltransferase p300-like [K04498; EC 2.3.1.48]
106511457: CREB-binding protein-like [K04498; EC 2.3.1.48]
crebbpb (106518707): CREB-binding protein-like [K04498; EC 2.3.1.48]
ep300b (106520639): histone acetyltransferase p300 [K04498; EC 2.3.1.48]
106524470: histone acetyltransferase p300-like [K04498; EC 2.3.1.48]
106532533: CREB-binding protein-like [K04498; EC 2.3.1.48]
smad4a (106514439): mothers against decapentaplegic homolog 4-like [K04501]
ccnd1 (106510985): G1/S-specific cyclin-D1 [K04503]
106525530: insulin-like [K04526]
insb (106529800): insulin-like [K04526]
106536859: insulin-like [K04526]
106511880: insulin receptor-like [K04527; EC 2.7.10.1]
insra (106516858): insulin receptor [K04527; EC 2.7.10.1]
sod2 (106518633): superoxide dismutase [Mn], mitochondrial [K04564; EC 1.15.1.1]
grm1a (106519782): metabotropic glutamate receptor 1 isoform X1 [K04603]
tgfbr1b (106519000): TGF-beta receptor type-1-like [K04674; EC 2.7.11.30]
cdkn2 (106517050): cyclin-dependent kinase inhibitor 2B [K04685]
stat3 (106528099): signal transducer and activator of transcription 3 isoform X1 [K04692]
106522312: tumor necrosis factor ligand superfamily member 10 [K04721]
tnfsf10 (106525539): tumor necrosis factor ligand superfamily member 10 [K04721]
106534382: tumor necrosis factor ligand superfamily member 10 [K04721]
atm (106520608): serine-protein kinase ATM [K04728; EC 2.7.11.1]
106522150: serine-protein kinase ATM-like [K04728; EC 2.7.11.1]
il7r (106527579): interleukin 7 receptor [K05072]
igf1ra (106514315): insulin-like growth factor 1 receptor [K05087; EC 2.7.10.1]
igf1r (106531111): insulin-like growth factor 1 receptor [K05087; EC 2.7.10.1]
il10 (106513303): interleukin-10 isoform X1 [K05443]
106529338: insulin-like growth factor I [K05459]
igf1 (106530265): insulin-like growth factor I [K05459]
ccnb1 (106534518): G2/mitotic-specific cyclin-B1 [K05868]
pdpk1b (106517371): 3-phosphoinositide-dependent protein kinase 1 isoform X1 [K06276; EC 2.7.11.1]
cdkn2d (106515244): cyclin-dependent kinase inhibitor 2D [K06623]
cdkn1a (106516144): cyclin-dependent kinase inhibitor 1-like isoform X1 [K06625]
cdkn1d (106525562): cyclin-dependent kinase inhibitor 1-like [K06625]
plk1 (106522726): serine/threonine-protein kinase PLK1 [K06631; EC 2.7.11.21]
mdm2 (106535795): E3 ubiquitin-protein ligase Mdm2 isoform X1 [K06643; EC 2.3.2.27]
irs4b (106524457): insulin receptor substrate 2-B-like [K07187]
slc2a4 (106525322): solute carrier family 2, facilitated glucose transporter member 4 [K07191]
prkaa1 (106516315): 5'-AMP-activated protein kinase catalytic subunit alpha-1 [K07198; EC 2.7.11.31]
prkaa2 (106530689): 5'-AMP-activated protein kinase catalytic subunit alpha-2 isoform X1 [K07198; EC 2.7.11.31]
prkag3a (106524671): 5'-AMP-activated protein kinase subunit gamma-3 isoform X1 [K07200]
106516356: forkhead box protein O1-B-like [K07201]
foxo1a (106520575): forkhead box protein O1-A-like [K07201]
ikbkb (106536414): inhibitor of nuclear factor kappa-B kinase subunit beta [K07209; EC 2.7.11.10]
stk11 (106526658): serine/threonine-protein kinase STK11 [K07298; EC 2.7.11.1]
kras (106515615): GTPase KRas isoform X1 [K07827]
zgc:55558 (106528169): GTPase HRas-like [K07827]
atg12 (106520505): ubiquitin-like protein ATG12 [K08336]
zgc:92606 (106520490): gamma-aminobutyric acid receptor-associated protein-like 1 [K08341]
gabarapb (106525327): gamma-aminobutyric acid receptor-associated protein [K08341]
gabarapl2 (106536380): gamma-aminobutyric acid receptor-associated protein-like 2 isoform X1 [K08341]
araf (106533959): serine/threonine-protein kinase A-Raf [K08845; EC 2.7.11.1]
plk2b (106513736): serine/threonine-protein kinase PLK2 [K08861; EC 2.7.11.21]
plk3 (106534803): serine/threonine-protein kinase PLK3-like isoform X1 [K08862; EC 2.7.11.21]
plk4 (106521169): serine/threonine-protein kinase PLK4 [K08863; EC 2.7.11.21]
csnk1e (106533449): casein kinase I isoform epsilon isoform X1 [K08960; EC 2.7.11.1]
106537235: casein kinase I isoform epsilon-like isoform X1 [K08960; EC 2.7.11.1]
foxg1a (106511125): forkhead box protein G1 [K09385]
foxg1c (106522151): forkhead box protein G1-like [K09385]
106531594: forkhead box protein G1-like [K09385]
106511592: forkhead box protein O3-like [K09408]
foxo3b (106518641): forkhead box protein O3 [K09408]
106532649: forkhead box protein O6-like [K09408]
ccnd2 (106514815): G1/S-specific cyclin-D2 isoform X1 [K10151]
fbxo32 (106514219): F-box only protein 32 [K10305]
fbxo25 (106519761): F-box only protein 25 [K10305]
rag1 (106515635): V(D)J recombination-activating protein 1 [K10628; EC 2.3.2.27]
rag2 (106515591): recombination-activating protein 2 [K10988]
sirt1 (106525621): NAD-dependent protein deacetylase sirtuin-1 [K11411; EC 2.3.1.286]
setd7 (106533608): histone-lysine N-methyltransferase SETD7 isoform X1 [K11431; EC 2.1.1.364]
prmt1 (106526369): protein arginine N-methyltransferase 1 [K11434; EC 2.1.1.319]
usp7 (106534243): ubiquitin carboxyl-terminal hydrolase 7 isoform X1 [K11838; EC 3.4.19.12]
foxo4 (106515639): forkhead box protein O6-like [K12358]
sgk2b (106522582): serine/threonine-protein kinase Sgk1-like [K13302; EC 2.7.11.1]
sgk1 (106524886): serine/threonine-protein kinase Sgk1 [K13302; EC 2.7.11.1]
si:ch211-195b13.1 (106529406): serine/threonine-protein kinase Sgk1-like [K13302; EC 2.7.11.1]
sgk2a (106513062): serine/threonine-protein kinase Sgk2 isoform X1 [K13303; EC 2.7.11.1]
sgk3 (106513455): serine/threonine-protein kinase Sgk3 isoform X1 [K13304; EC 2.7.11.1]
tgfb1a (106529655): transforming growth factor beta-1-like [K13375]
tgfb5 (106515824): transforming growth factor beta-2-like [K13376]
tgfb3 (106520481): transforming growth factor beta-3 [K13377]
106525282: transforming growth factor beta-3-like [K13377]
homer1b (106517531): homer protein homolog 1-like isoform X1 [K15010]
homer3 (106519236): homer protein homolog 3 [K15010]
homer1 (106525921): homer protein homolog 1-like isoform X1 [K15010]
106526803: homer protein homolog 3-like isoform X1 [K15010]
homer2 (106532080): homer protein homolog 2 isoform X1 [K15010]
bnip3 (106513361): BCL2/adenovirus E1B 19 kDa protein-interacting protein 3 [K15464]
zgc:73226 (106516256): BCL2/adenovirus E1B 19 kDa protein-interacting protein 3-like [K15464]
bcl6aa (106527463): B-cell lymphoma 6 protein isoform X1 [K15618]
106530401: B-cell lymphoma 6 protein-like isoform X1 [K15618]
rbl2 (106527952): retinoblastoma-like protein 2 [K16332]
bcl2l11 (106515385): Bcl-2-like protein 11 [K16341]
klf2b (106533957): Krueppel-like factor 2 [K17845]
foxo6b (106523764): forkhead box protein O6-like [K17847]
ccnp (106525628): cyclin N-terminal domain-containing protein 2-like [K21770]
ccnb2 (106532053): G2/mitotic-specific cyclin-B2-like [K21770]
ccnb3 (106530628): G2/mitotic-specific cyclin-B3 [K21771]
106512958: mothers against decapentaplegic homolog 3 [K23605]
smad3b (106521204): mothers against decapentaplegic homolog 3 [K23605]
